brassinosteroids inactivation

Organism: Phaseolus vulgaris
Source: CommonbeanCyc enzyme list, placed on PMN pathways by enzyme name (computationally predicted pathway/genome database)

Identifier: PWY-6546
Pathway class: Metabolite Inactivation; Metabolic Clusters; Plant Hormone Degradation
Linked pathways: brassinolide -> brassinosteroid biosynthesis II -> brassinosteroid biosynthesis I; castasterone -> brassinosteroid biosynthesis II -> brassinosteroid biosynthesis I
Evidence in the reference record: experimental
References: PMID 14605216, 16214889

Summary (from the reference record of this pathway):
Brassinosteroids (BR) are growth-promoting plant hormones. Brassinolide is the most active BR, whereas 26-hydroxybrassinolide is an inactive hormone [PMID 14605216]. Two CYP450s have been identified in Arabidopsis to inactivate BR, however via different biochemical mechanisms. CYP734A1 (previously called CYP72B1) was shown, biochemically and genetically, to be a C-26 hydroxylase that inactivates BR by converting brassinolide and castasteron to 26-hydroxybrassinolide and 26-hydroxycastasterone, respectively [PMID 14605216]. CYP72C1 is a homolog of CYP734A1. Although metabolite analysis of CYP72C1 over-expression mutant indicated that brassinolide, castasterone, 6-deoxocastasterone, 3-dehydro-6-deoxoteasterone, 6-deoxotyphasterol and typhasterol are all potential substrates of CYP72C1, no corresponding C-26 hydroxylation products was found [PMID 15773851]. The mode of action for CYP72C1 is unclear. In addition to 26-hydroxylation, BR may be inactivated by 23-O-glucosulation. Over-expression of the Arabidopsis UDP-glucosyltransferase UGT73C5 in Arabidopsis plants led to BR-deficient phenotypes. Feeding the UGT73C5-overexpressing plants with castasterone (CS) and brassinolide (BL) caused a two orders of magnitude increase of 23-O-glucosides of CS and BL. The results suggested a role of glucosylation by UGT73C5 in BR homeostasis [PMID 16214889]. A brassinosteroid sulfotransferase activity was also found in Arabidopsis which indicating another possible route of BR-inactivation [PMID 17039368].

Reactions in order:
1. castasterone + 3'-phosphoadenylyl-sulfate => a castasterone-sulfate + adenosine 3',5'-bisphosphate (EC 2.8.2; RXN-10876)
   no enzyme is linked to this step in the database
2. brassinolide + 3'-phosphoadenylyl-sulfate => a brassinolide sulfate + adenosine 3',5'-bisphosphate (EC 2.8.2; RXN-10875)
   no enzyme is linked to this step in the database
3. brassinolide + UDP-α-D-glucose => brassinolide-23-O-glucoside + UDP + H+ (EC 2.4.1; RXNQT-4397)
   no enzyme is linked to this step in the database
4. castasterone + UDP-α-D-glucose => castasterone-23-O-glucoside + UDP + H+ (EC 2.4.1; RXNQT-4398)
   no enzyme is linked to this step in the database
5. brassinolide + dioxygen + a reduced two electron carrier => 26-hydroxybrassinolide + H2O + an oxidized electron carrier (RXN-11541)
   enzyme: brassinolide C-26 hydroxylase, encoded by Phvul.003G161200, Phvul.009G199200, Phvul.003G033200, Phvul.004G114300
6. castasterone + dioxygen + a reduced two electron carrier => 26-hydroxycastasterone + H2O + an oxidized electron carrier (EC 1.14.14; RXN-11540)
   enzyme: castasterone C-26 hydroxylase, encoded by Phvul.003G161200, Phvul.009G199200, Phvul.003G033200, Phvul.004G114300

Genes (4): Phvul.003G161200, Phvul.009G199200, Phvul.003G033200, Phvul.004G114300
